Pathway: Arginine biosynthesis - Auxenochlorella protothecoides
KEGG pathway apro00220
Organism: Auxenochlorella protothecoides (Eukaryotes > Plants > Green algae > Trebouxiophyceae)
Projected from a reference pathway through KEGG orthologs, so not all of it need apply to this organism.
Class: Metabolism > Amino acid metabolism

Arginine biosynthesis, ornithine => arginine (module M00844, complete in this genome):
1. Carbamoyl phosphate + L-Ornithine => L-Citrulline. Carbamoyl phosphate + L-Ornithine <=> Orthophosphate + L-Citrulline (R01398, EC 2.1.3.3). Catalysed by ornithine carbamoyltransferase: F751_4912.
2. L-Citrulline + L-Aspartate => N-(L-Arginino)succinate. ATP + L-Citrulline + L-Aspartate <=> AMP + Diphosphate + N-(L-Arginino)succinate (R01954, EC 6.3.4.5). Catalysed by argininosuccinate synthase: F751_3668.
3. N-(L-Arginino)succinate => L-Arginine + Fumarate. N-(L-Arginino)succinate <=> Fumarate + L-Arginine (R01086, EC 4.3.2.1). Catalysed by argininosuccinate lyase: F751_5315.

Ornithine-ammonia cycle (module M00978, partly present):
1. Ammonia => L-Glutamine. ATP + L-Glutamate + Ammonia <=> ADP + Orthophosphate + L-Glutamine (R00253, EC 6.3.1.2). Catalysed by glutamine synthetase: F751_4338.
2. L-Glutamine => Carbamoyl phosphate. 2 ATP + L-Glutamine + HCO3- + H2O <=> 2 ADP + Orthophosphate + L-Glutamate + Carbamoyl phosphate (R00575, EC 6.3.5.5). Catalysed by carbamoyl-phosphate synthase large subunit: F751_4142.
3. Carbamoyl phosphate => L-Citrulline. Reaction R01398 (F751_4912), as in step 1 of module M00844.
4. L-Citrulline => N-(L-Arginino)succinate. Reaction R01954 (F751_3668), as in step 2 of module M00844.
5. N-(L-Arginino)succinate => L-Arginine. Reaction R01086 (F751_5315), as in step 3 of module M00844.
6. L-Arginine => CO2 + Ammonia. Reaction R13308. No gene is listed for this step.

Ornithine biosynthesis, glutamate => ornithine (module M00028, partly present):
1. L-Glutamate => N-Acetyl-L-glutamate. Acetyl-CoA + L-Glutamate <=> CoA + N-Acetyl-L-glutamate (R00259, EC 2.3.1.1). Catalysed by glutamate N-acetyltransferase / amino-acid N-acetyltransferase: F751_2361; amino-acid N-acetyltransferase: F751_2969, F751_5125.
2. N-Acetyl-L-glutamate => N-Acetyl-L-glutamate 5-phosphate. ATP + N-Acetyl-L-glutamate <=> ADP + N-Acetyl-L-glutamate 5-phosphate (R02649, EC 2.7.2.8). Catalysed by acetylglutamate kinase: F751_4997.
3. N-Acetyl-L-glutamate 5-phosphate => N-Acetyl-L-glutamate 5-semialdehyde. N-Acetyl-L-glutamate 5-semialdehyde + Orthophosphate + NADP+ <=> N-Acetyl-L-glutamate 5-phosphate + NADPH + H+ (R03443, EC 1.2.1.38). Catalysed by N-acetyl-gamma-glutamyl-phosphate reductase: F751_5648.
4. N-Acetyl-L-glutamate 5-semialdehyde => N-Acetylornithine. Reaction R02283. No gene is listed for this step.
5. N-Acetylornithine <=> L-Ornithine. N-Acetylornithine + L-Glutamate <=> L-Ornithine + N-Acetyl-L-glutamate (R02282, EC 2.3.1.35). Catalysed by glutamate N-acetyltransferase / amino-acid N-acetyltransferase: F751_2361.

Further reactions:
- L-Glutamate <=> Ammonia. L-Glutamate + NAD+ + H2O <=> 2-Oxoglutarate + Ammonia + NADH + H+ (R00243, EC 1.4.1.3). Catalysed by glutamate dehydrogenase (NAD(P)+): F751_5080.
- L-Glutamate <=> Ammonia. L-Glutamate + NADP+ + H2O <=> 2-Oxoglutarate + Ammonia + NADPH + H+ (R00248, EC 1.4.1.3). Catalysed by glutamate dehydrogenase (NAD(P)+): F751_5080.
- L-Arginine <=> L-Citrulline. 2 L-Arginine + 4 Oxygen + 3 NADPH + 3 H+ <=> 2 Nitric oxide + 2 L-Citrulline + 3 NADP+ + 4 H2O (R00557, EC 1.14.13.39). Catalysed by nitric oxide-associated protein 1, plant: F751_5878.
- L-Glutamine => Ammonia. L-Glutamine + H2O <=> L-Glutamate + Ammonia (R00256, EC 6.3.5.5). Catalysed by carbamoyl-phosphate synthase large subunit: F751_4142.
- 2-Oxoglutarate => L-Glutamate. L-Alanine + 2-Oxoglutarate <=> Pyruvate + L-Glutamate (R00258, EC 2.6.1.2). Catalysed by glutamate--glyoxylate aminotransferase: F751_3918.
- 2-Oxoglutarate => L-Glutamate. L-Aspartate + 2-Oxoglutarate <=> Oxaloacetate + L-Glutamate (R00355, EC 2.6.1.1). Catalysed by aspartate aminotransferase, chloroplastic: F751_4882; aspartate aminotransferase, cytoplasmic: F751_0301.

Compounds on the reference map, across all species:
CO2; Ammonia; L-Glutamate; 2-Oxoglutarate; L-Aspartate; L-Arginine; L-Glutamine; L-Ornithine; Urea; Fumarate; Carbamoyl phosphate; L-Citrulline; N-Acetylornithine; N-Acetyl-L-glutamate; Urea-1-carboxylate; N-Acetyl-L-glutamate 5-semialdehyde; N-(L-Arginino)succinate; N-Acetyl-L-glutamate 5-phosphate; N-Acetyl-L-citrulline; LysW-L-glutamate; LysW-L-glutamyl 5-phosphate; LysW-L-glutamate 5-semialdehyde; LysW-L-ornithine

Modules complete in this genome:
- Arginine biosynthesis, ornithine => arginine (M00844)

Related pathways:
- Citrate cycle (TCA cycle); Pyrimidine metabolism; Alanine, aspartate and glutamate metabolism; Arginine and proline metabolism; D-Amino acid metabolism; Nitrogen metabolism
